# Nucleotide excision repair - Metamycoplasma salivarium
KEGG pathway msai03420
Organism: Metamycoplasma salivarium (Prokaryotes > Bacteria > Mycoplasmatota > Metamycoplasma)
Genes are placed on KEGG's reference pathway by orthology. The organism may not use every step.
Class: Genetic Information Processing > Replication and repair

## Genes
* lig_2 (NCTC10113_00990): DNA ligase (NAD+) [K01972; EC 6.5.1.2]
* pcrA_2 (NCTC10113_01338): ATP-dependent DNA helicase UvrD/PcrA/SRS2 [K03657; EC 5.6.2.4]
* cbiO_5 (NCTC10113_01579): excinuclease ABC subunit A [K03701]
* uvrB_2 (NCTC10113_01371): excinuclease ABC subunit B [K03702]
* uvrC_2 (NCTC10113_01520): excinuclease ABC subunit C [K03703]
